A KEGG organism pathway
Organism: Halanaerobium hydrogeniformans (Prokaryotes > Bacteria > Clostridia > Halanaerobium)
Projected from a reference pathway through KEGG orthologs, so not all of it need apply to this organism.

## Reactions
- 3-Cyano-L-alanine => gamma-Glutamyl-beta-cyanoalanine. 3-Cyano-L-alanine + L-Glutamate <=> gamma-Glutamyl-beta-cyanoalanine + H2O (R03970, EC 2.3.2.2). Catalysed by gamma-glutamyltranspeptidase / glutathione hydrolase: Halsa_0760.
- 3-Aminopropiononitrile => gamma-Glutamyl-beta-aminopropiononitrile. 3-Aminopropiononitrile + L-Glutamate <=> gamma-Glutamyl-beta-aminopropiononitrile + H2O (R03971, EC 2.3.2.2). Catalysed by gamma-glutamyltranspeptidase / glutathione hydrolase: Halsa_0760.
- Glycine <=> L-Serine. 5,10-Methylenetetrahydrofolate + Glycine + H2O <=> Tetrahydrofolate + L-Serine (R00945, EC 2.1.2.1). Catalysed by glycine hydroxymethyltransferase: Halsa_0831.

Name of this pathway: Cyanoamino acid metabolism - Halanaerobium hydrogeniformans
KEGG pathway has00460
Class: Metabolism > Metabolism of other amino acids
